(S)-3-hydroxy-3-methylglutaryl-CoA degradation in Caloenas nicobarica

Class: Metabolic intermediate metabolism. Proteins placed by automatic annotation (unreviewed entries).

Sub-pathway: acetoacetate from (S)-3-hydroxy-3-methylglutaryl-CoA
Step 1 of 1: hydroxymethylglutaryl-CoA lyase (EC 4.1.3.4). Genes: Hmgcl (CALNIC_R02033, A0A7K6TB28), Hmgcll1 (CALNIC_R06281, A0A7K6TKR3)
  (3S)-3-hydroxy-3-methylglutaryl-CoA = acetoacetate + acetyl-CoA [RHEA:24404]
